DNA replication in Cytobacillus kochii

Class: Genetic information processing. Proteins placed by automatic annotation (unreviewed entries).

Member: ribonucleoside-diphosphate reductase (EC 1.17.4.1). Genes: CKF48_20040 (A0A248TML7), CKF48_20035 (A0A248TPQ1)
  a 2'-deoxyribonucleoside 5'-diphosphate + [thioredoxin]-disulfide + H2O = a ribonucleoside 5'-diphosphate + [thioredoxin]-dithiol [RHEA:23252]
